Protoporphyrin-IX biosynthesis in Salsuginibacillus halophilus

Class: Porphyrin-containing compound metabolism. Proteins placed by automatic annotation (unreviewed entries).

Sub-pathway: 5-aminolevulinate from L-glutamyl-tRNA(Glu)
Step 1 of 2: glutamyl-tRNA reductase (EC 1.2.1.70). Genes: hemA (B0H94_10957, A0A2P8HCP1)
  (S)-4-amino-5-oxopentanoate + tRNA(Glu) + NADP(+) = L-glutamyl-tRNA(Glu) + NADPH + H(+) [RHEA:12344]
Step 2 of 2: glutamate-1-semialdehyde 2,1-aminomutase (EC 5.4.3.8). Genes: hemL (B0H94_110133, A0A2P8HBR2), hemL (B0H94_10952, A0A2P8HCM8)
  (S)-4-amino-5-oxopentanoate = 5-aminolevulinate [RHEA:14265]

Sub-pathway: coproporphyrinogen-III from 5-aminolevulinate
Step 1 of 4: porphobilinogen synthase (EC 4.2.1.24). Genes: B0H94_10953 (A0A2P8HCN5)
  2 5-aminolevulinate = porphobilinogen + 2 H2O + H(+) [RHEA:24064]
Step 3 of 4: uroporphyrinogen-III synthase (EC 4.2.1.75). Genes: B0H94_10954 (A0A2P8HCP2)
  hydroxymethylbilane = uroporphyrinogen III + H2O [RHEA:18965]
Step 4 of 4: uroporphyrinogen decarboxylase (EC 4.1.1.37). Genes: hemE (B0H94_107148, A0A2P8HG09)
  uroporphyrinogen III + 4 H(+) = coproporphyrinogen III + 4 CO2 [RHEA:19865]
